Cell cycle organisation > DNA replication > preinitiation > origin recognition complex > component ORC5
Saccharum spontaneum, MapMan bin assignment (PLAZA 5.0)

Identifier: 13.2.1.1.5
Parent bin: Cell cycle organisation > DNA replication > preinitiation > origin recognition complex

Genes assigned to this bin (3):
- Sspon.01G0049740-1B
- Sspon.01G0049740-1P
- Sspon.01G0049740-2D
